Pyrimidine metabolism in unclassified Prevotella (metagenomic species pangenome msp_0948)
Subsystem of Gut microbiome atlas model msp_0948, a genome-scale metabolic model of unclassified Prevotella (metagenomic species pangenome msp_0948). It holds 30 reactions.
The model file names no subsystems; reactions are grouped by the subsystem or pathway that their identifiers have in BiGG, VMH, KEGG or MetaCyc, so a group may be only a fragment of its pathway.

1. Cytidine-5'-monophosphate phosphohydrolase (rxn00363), EC 3.1.3.5, 3.1.3.5
   H2O + CMP -> Phosphate + H+ + Cytidine  (cytosol)

2. ATP:cytidine 5'-phosphotransferase (rxn00365), EC 2.7.1.48
   ATP + Cytidine -> ADP + CMP  (cytosol)

3. UTP:cytidine 5'-phosphotransferase (rxn00368), EC 2.7.1.48
   UTP + Cytidine -> UDP + CMP  (cytosol)

4. GTP:cytidine 5'-phosphotransferase (rxn00369), EC 2.7.1.48
   GTP + Cytidine -> GDP + CMP  (cytosol)

5. ITP:cytidine 5'-phosphotransferase (rxn00707), EC 2.7.1.48
   ITP + Cytidine -> CMP + IDP  (cytosol)

6. dGTP:cytidine 5'-phosphotransferase (rxn01510), EC 2.7.1.48
   dGTP + Cytidine -> CMP + dGDP  (cytosol)

7. dUTP:cytidine 5'-phosphotransferase (rxn01706), EC 2.7.1.48
   dUTP + Cytidine -> CMP + dUDP  (cytosol)

8. ATP:CMP phosphotransferase (rxn00364), EC 2.7.4.14
   ATP + CMP <-> ADP + CDP  (cytosol)

9. UTP:ammonia ligase(ADP-forming) (rxn00410), EC 6.3.4.2
   ATP + NH3 + UTP <-> ADP + Phosphate + CTP + 2 H+  (cytosol)

10. UTP:ammonia ligase(ADP-forming) (rxn00412), EC 6.3.4.2
   H2O + ATP + L-Glutamine + UTP -> ADP + Phosphate + L-Glutamate + CTP + 2 H+  (cytosol)

11. Carbon-dioxide:L-glutamine amido-ligase (ADP-forming, (rxn00414), EC 6.3.5.5
   H2O + 2 ATP + L-Glutamine + H2CO3 -> 2 ADP + Phosphate + L-Glutamate + H+ + Carbamoylphosphate  (cytosol)

12. Carbamoyl-phosphate:L-aspartate carbamoyltransferase (rxn01018), EC 2.1.3.2
   L-Aspartate + Carbamoylphosphate -> Phosphate + 2 H+ + N-Carbamoyl-L-aspartate  (cytosol)

13. (S)-Dihydroorotate amidohydrolase (rxn01465), EC 3.5.2.3
   H2O + S-Dihydroorotate <-> H+ + N-Carbamoyl-L-aspartate  (cytosol)

14. Orotidine-5'-phosphate carboxy-lyase (rxn00710), EC 4.1.1.23
   H+ + Orotidylic acid <-> CO2 + UMP  (cytosol)

15. ATP:nucleoside-phosphate phosphotransferase (rxn00119), EC 2.7.4.4, 2.7.4.14, 2.7.4.22, 2.7.4.-
   ATP + UMP <-> ADP + UDP  (cytosol)

16. Uridine 5'-monophosphate phosphohydrolase (rxn00708), EC 3.1.3.5, 3.1.3.5
   H2O + UMP -> Phosphate + H+ + Uridine  (cytosol)

17. ATP:uridine 5'-phosphotransferase (rxn00709), EC 2.7.1.48
   ATP + Uridine -> ADP + UMP  (cytosol)

18. UTP:uridine 5'-phosphotransferase (rxn00712), EC 2.7.1.48
   UTP + Uridine -> UDP + UMP  (cytosol)

19. GTP:uridine 5'-phosphotransferase (rxn00713), EC 2.7.1.48
   GTP + Uridine -> GDP + UMP  (cytosol)

20. ITP:uridine 5'-phosphotransferase (rxn00715), EC 2.7.1.48
   ITP + Uridine -> IDP + UMP  (cytosol)

21. dGTP:uridine 5'-phosphotransferase (rxn01370), EC 2.7.1.48
   dGTP + Uridine -> UMP + dGDP  (cytosol)

22. dUTP:uridine 5'-phosphotransferase (rxn01679), EC 2.7.1.48
   Uridine + dUTP -> UMP + dUDP  (cytosol)

23. (S)-Dihydroorotate:(acceptor) oxidoreductase (rxn01361), EC 1.3.1.14, 1.3.99.11, 1.3.3.2
   NADH + H+ + Orotate -> NAD + S-Dihydroorotate  (cytosol)

24. ATP:dTMP phosphotransferase (rxn01513), EC 2.7.4.12, 2.7.4.9
   ATP + dTMP <-> ADP + dTDP  (cytosol)

25. Ribonucleotide reductase: UTP (rxn05236), EC 1.17.4.2
   UTP + trdrd -> H2O + dUTP + trdox  (cytosol)

26. dUTP nucleotidohydrolase (rxn01519), EC 3.6.1.19, 3.6.1.23
   H2O + dUTP -> PPi + dUMP  (cytosol)

27. 5'-nucleotidase (dUMP) (rxn01521), EC 3.1.3.5, 3.1.3.5
   H2O + dUMP -> Phosphate + H+ + Deoxyuridine  (cytosol)

28. ATP:deoxyuridine 5'-phosphotransferase (rxn01518), EC 2.7.1.21
   ATP + Deoxyuridine -> ADP + dUMP  (cytosol)

29. deoxyuridine:orthophosphate 2-deoxy-D-ribosyltransferase (rxn01799), EC 2.4.2.1, 2.4.2.4, 2.4.2.23, 2.4.2.2
   Phosphate + H+ + Deoxyuridine <-> Uracil + deoxyribose-1-phosphate  (cytosol)

30. 2'-Deoxyuridine 5'-diphosphate:oxidized-thioredoxin (rxn06075), EC 1.17.4.1
   UDP + trdrd -> H2O + dUDP + trdox  (cytosol)